A KEGG organism pathway
Organism: Candidatus Nitrotoga arctica (Prokaryotes > Bacteria > Betaproteobacteria > Nitrotoga)
Genes are placed on KEGG's reference pathway by orthology. The organism may not use every step.

## Genes
recJ (NTG6680_1565): ssDNA-specific exonuclease RecJ [K07462; EC 3.1.-.-]
ssb (NTG6680_2866): ssDNA-binding protein [K03111]
recO (NTG6680_1798): DNA repair protein RecO [K03584]
recR (NTG6680_1698): DNA repair protein RecR [K06187]
recA (NTG6680_2241): DNA recombination/repair protein RecA [K03553]
polA (NTG6680_0154): DNA polymerase I [K02335; EC 2.7.7.7]
ruvA (NTG6680_2246): Holliday junction branch migration complex subunit RuvA [K03550]
ruvB (NTG6680_2247): Holliday junction branch migration complex subunit RuvB [K03551; EC 5.6.2.4]
ruvC (NTG6680_2245): crossover junction endodeoxyribonuclease RuvC [K01159; EC 3.1.21.10]
recG (NTG6680_2956): ATP-dependent DNA helicase RecG [K03655; EC 5.6.2.4]
dnaE (NTG6680_2680): DNA polymerase III subunit alpha [K02337; EC 2.7.7.7]
dnaN (NTG6680_0002): Beta sliding clamp [K02338; EC 2.7.7.7]
dnaX (NTG6680_1700): DNA polymerase III subunit tau [K02343; EC 2.7.7.7]
NTG6680_0715: DNA polymerase III delta subunit [K02340; EC 2.7.7.7]
holB (NTG6680_1447): DNA polymerase III subunit delta' [K02341; EC 2.7.7.7]
NTG6680_0018: Exonuclease domain in DNA-polymerase alpha and epsilon chain [K02342; EC 2.7.7.7]
dnaQ (NTG6680_0951): DNA polymerase III subunit epsilon [K02342; EC 2.7.7.7]
NTG6680_0977: DNA polymerase III subunit chi [K02339; EC 2.7.7.7]
priA (NTG6680_0626): Primosomal protein N' [K04066; EC 5.6.2.4]
priB (NTG6680_1788): Primosomal replication protein N [K02686]

The pathway described above: Homologous recombination - Candidatus Nitrotoga arctica
KEGG pathway narc03440
Class: Genetic Information Processing > Replication and repair
